Phosphonate and phosphinate metabolism - Devosia ginsengisoli
KEGG pathway dea00440
Organism: Devosia ginsengisoli (Prokaryotes > Bacteria > Alphaproteobacteria > Devosia)
Derived from the reference map by orthology, which does not show that the pathway is active here.
Class: Metabolism > Metabolism of other amino acids

Natural products containing carbon-phosphorous bonds, so-called C-P compounds, are derivatives of phosphonate and phosphinate with substitution of alkyl group for hydrogen of phosphorus-hydrogen bonds. C-P compounds have been found in many organisms, but only protists and bacteria, mostly Actinobacteria, have biosynthetic capacity. A common reaction in the biosynthetic pathway is C-P bond forming reaction from phosphoenolpyruvate (PEP) to phosphonopyruvate (PnPy) catalyzed by PEP phosphomutase. 2-Aminoethylphosphonate (AEP) is the most abundant C-P compound in the natural world. AEP derivatives include phosphonoprotein, phosphonoglycan, and phosphonolipid. Other known C-P compounds are bioactive substances used in medicine (antibiotics) and agriculture (herbicide) such as fosfomycin, FR-33289, rhizocticin, and bialaphos.

Reactions
- Phosphonoacetate => Acetate. Phosphonoacetate + H2O <=> Acetate + Orthophosphate (R00318, EC 3.11.1.2). Catalysed by phosphonoacetate hydrolase: phnA (FPZ08_14935).
- Methylphosphonate => alpha-D-Ribose 1-methylphosphonate 5-triphosphate. ATP + Methylphosphonate <=> alpha-D-Ribose 1-methylphosphonate 5-triphosphate + Adenine (R10185, EC 2.7.8.37). Catalysed by alpha-D-ribose 1-methylphosphonate 5-triphosphate synthase subunit PhnL: phnL (FPZ08_01540); alpha-D-ribose 1-methylphosphonate 5-triphosphate synthase subunit PhnI: FPZ08_01525; alpha-D-ribose 1-methylphosphonate 5-triphosphate synthase subunit PhnH: phnH (FPZ08_01520); alpha-D-ribose 1-methylphosphonate 5-triphosphate synthase subunit PhnG: phnG (FPZ08_01515).
- alpha-D-Ribose 1-methylphosphonate 5-triphosphate => alpha-D-Ribose 1-methylphosphonate 5-phosphate. alpha-D-Ribose 1-methylphosphonate 5-triphosphate + H2O <=> alpha-D-Ribose 1-methylphosphonate 5-phosphate + Diphosphate (R10186, EC 3.6.1.63). Catalysed by alpha-D-ribose 1-methylphosphonate 5-triphosphate diphosphatase: FPZ08_01500, FPZ08_18235.
- alpha-D-Ribose 1-methylphosphonate 5-phosphate => Methane + alpha-D-Ribose 1,2-cyclic phosphate 5-phosphate. alpha-D-Ribose 1-methylphosphonate 5-phosphate + S-Adenosyl-L-methionine + Reduced acceptor <=> alpha-D-Ribose 1,2-cyclic phosphate 5-phosphate + Methane + L-Methionine + 5'-Deoxyadenosine + Acceptor (R10204, EC 4.7.1.1). Catalysed by alpha-D-ribose 1-methylphosphonate 5-phosphate C-P lyase: FPZ08_01530.
- alpha-D-Ribose 1,2-cyclic phosphate 5-phosphate => D-Ribose 1,5-bisphosphate. alpha-D-Ribose 1,2-cyclic phosphate 5-phosphate + H2O <=> D-Ribose 1,5-bisphosphate (R10205, EC 3.1.4.55). Catalysed by phosphoribosyl 1,2-cyclic phosphate phosphodiesterase: FPZ08_05310.
